A KEGG organism pathway
Organism: Komagataeibacter diospyri MI2
The steps and any description are KEGG's general ones. This genome's genes are matched to them by orthology.
Only part of this genome's gene assignments is listed here.

Reactions
- Sulfate <=> Adenylyl sulfate. ATP + Sulfate <=> Diphosphate + Adenylyl sulfate (R00529, EC 2.7.7.4). Catalysed by sulfate adenylyltransferase subunit 2: cysD (ACE2AA_05235).

This pathway is Sulfur metabolism - Komagataeibacter diospyri MI2.
KEGG pathway kdo00920
Class: Metabolism > Energy metabolism

Sulfur is an essential element for life and the metabolism of organic sulfur compounds plays an important role in the global sulfur cycle. Sulfur occurs in various oxidation states ranging from +6 in sulfate to -2 in sulfide (H2S). Sulfate reduction can occur in both an energy consuming assimilatory pathway and an energy producing dissimilatory pathway. The assimilatory pathway, which is found in a wide range of organisms, produces reduced sulfur compounds for the biosynthesis of S-containing amino acids and does not lead to direct excretion of sulfide. In the dissimilatory pathway, which is restricted to obligatory anaerobic bacterial and archaeal lineages, sulfate (or sulfur) is the terminal electron acceptor of the respiratory chain producing large quantities of inorganic sulfide. Both pathways start from the activation of sulfate by reaction with ATP to form adenylyl sulfate (APS). In the assimilatory pathway APS is converted to 3'-phosphoadenylyl sulfate (PAPS) and then reduced to sulfite, and sulfite is further reduced to sulfide by the assimilatory sulfite reductase. In the dissimilatory pathway APS is directly reduced to sulfite, and sulfite is further reduced to sulfide by the dissimilatory sulfite reductase. The capacity for oxidation of sulfur is quite widespread among bacteria and archaea, comprising phototrophs and chemolithoautotrophs. The SOX (sulfur-oxidation) system is a well-known sulfur oxidation pathway and is found in both photosynthetic and non-photosynthetic sulfur-oxidizing bacteria. Green sulfur bacteria and purple sulfur bacteria carry out anoxygenic photosynthesis with reduced sulfur compounds such as sulfide and elemental sulfur, as well as thiosulfate (in some species with the SOX system), as the electron donor for photoautotrophic growth. In some chemolithoautotrophic sulfur oxidizers (such as Thiobacillus denitrificans), it has been suggested that dissimilatory sulfur reduction enzymes operate in the reverse direction, forming a sulfur oxidation pathway from sulfite to APS and then to sulfate.
